Prephenate biosynthesis in Glaucomycena venus

Class: Metabolic intermediate biosynthesis. Proteins placed by automatic annotation (unreviewed entries).

Sub-pathway: prephenate from chorismate
Step 1 of 1: chorismate mutase (EC 5.4.99.5). Genes: MVEN_00388600 (A0A8H7DB20)
  chorismate = prephenate [RHEA:13897]
